Organism: Celeribacter indicus. Proteins placed by automatic annotation (unreviewed entries).

Sub-pathway: N(2)-acetyl-L-ornithine from L-glutamate
Step 1 of 4: amino-acid N-acetyltransferase (EC 2.3.1.1); glutamate N-acetyltransferase (EC 2.3.1.35). Genes: argJ (P73_0262, A0A0B5DXJ2)
  L-glutamate + acetyl-CoA = N-acetyl-L-glutamate + CoA + H(+) [RHEA:24292]
  N(2)-acetyl-L-ornithine + L-glutamate = N-acetyl-L-glutamate + L-ornithine [RHEA:15349]
Step 2 of 4: acetylglutamate kinase (EC 2.7.2.8). Genes: argB (P73_0691, A0A0B5DXC5)
  N-acetyl-L-glutamate + ATP = N-acetyl-L-glutamyl 5-phosphate + ADP [RHEA:14629]
Step 3 of 4: N-acetyl-gamma-glutamyl-phosphate reductase (EC 1.2.1.38). Genes: argC (P73_1577, A0A0B5E1E6)
  N-acetyl-L-glutamate 5-semialdehyde + phosphate + NADP(+) = N-acetyl-L-glutamyl 5-phosphate + NADPH + H(+) [RHEA:21588]
Step 4 of 4: acetylornithine transaminase (EC 2.6.1.11). Genes: argD (P73_0857, A0A0B5DZD5)
  N(2)-acetyl-L-ornithine + 2-oxoglutarate = N-acetyl-L-glutamate 5-semialdehyde + L-glutamate [RHEA:18049]

Sub-pathway: carbamoyl phosphate from bicarbonate
Step 1 of 1: carbamoyl-phosphate synthase (glutamine-hydrolyzing) (EC 6.3.5.5). Genes: carA (P73_3169, A0A0B5DY11)
  hydrogencarbonate + L-glutamine + 2 ATP + H2O = carbamoyl phosphate + L-glutamate + 2 ADP + phosphate + 2 H(+) [RHEA:18633]
  L-glutamine + H2O = L-glutamate + NH4(+) [RHEA:15889]
Step 1 of 1: carbamoyl-phosphate synthase (glutamine-hydrolyzing) (EC 6.3.5.5); carbamoyl-phosphate synthase (ammonia) (EC 6.3.4.16). Genes: carB (P73_3609, A0A0B5DZA6)
  hydrogencarbonate + L-glutamine + 2 ATP + H2O = carbamoyl phosphate + L-glutamate + 2 ADP + phosphate + 2 H(+) [RHEA:18633]
  hydrogencarbonate + NH4(+) + 2 ATP = carbamoyl phosphate + 2 ADP + phosphate + 2 H(+) [RHEA:18029]

Sub-pathway: L-arginine from L-ornithine and carbamoyl phosphate
Step 2 of 3: argininosuccinate synthase (EC 6.3.4.5). Genes: argG (P73_0234, A0A0B5DP12)
  L-citrulline + L-aspartate + ATP = 2-(N(omega)-L-arginino)succinate + AMP + diphosphate + H(+) [RHEA:10932]
Step 3 of 3: argininosuccinate lyase (EC 4.3.2.1). Genes: argH (P73_4253, A0A0B5DZS8)
  2-(N(omega)-L-arginino)succinate = fumarate + L-arginine [RHEA:24020]

Pathway: L-arginine biosynthesis (amino-acid biosynthesis) in Celeribacter indicus.
